Organism: Adhaeribacter radiodurans. Proteins placed by automatic annotation (unreviewed entries).

Member: alpha,alpha-trehalose-phosphate synthase (UDP-forming) (EC 2.4.1.15). Genes: HUW48_01200 (A0A7L7L1T1)
  D-glucose 6-phosphate + UDP-alpha-D-glucose = alpha,alpha-trehalose 6-phosphate + UDP + H(+) [RHEA:18889]
Other members. Genes: treZ (HUW48_17055, A0A7L7LA56)

Pathway: trehalose biosynthesis (glycan biosynthesis) in Adhaeribacter radiodurans.
